A KEGG organism pathway
Organism: Rhinopithecus bieti (black snub-nosed monkey) (Eukaryotes > Animals > Mammals > Primates)
The steps and any description are KEGG's general ones. This genome's genes are matched to them by orthology.

[Interactions and regulation (reference wiring, genes placed by orthology)]
- HGS binds TSG101.
- PPIA group (PPIA, PPIAL4A, 108512160 [PPIA], 108516310 [PPIA], 108518598 [PPIA], 108519086 [PPIA], 108522795 [PPIA], 108523902 [PPIA], 108529351 [PPIA], 108531554 [PPIA], 108535456 [PPIA], 108536374 [PPIA], 108537433 [PPIA], 108537969 [PPIA], 108539188 [PPIA], 108539783 [PPIA]) binds TNPO3.
- TNPO3 binds CPSF7/CPSF6.
- CPSF7/CPSF6 binds TNPO3.
- TNPO3 binds PPIA group.
- RAN binds XPO1.
- AFF4 binds CDK9, CCNT2/CCNT1, ELL2/ELL3/ELL and MLLT1/MLLT3.
- CDK9 phosphorylates NELFA group (NELFA, NELFB, NELFCD, NELFE) and SUPT4H1/SUPT5H.

[Genes]
- FURIN (108517214): LOW QUALITY PROTEIN: furin [K01349; EC 3.4.21.75]
- CDK9 (108542729): cyclin-dependent kinase 9 [K02211; EC 2.7.11.22, 2.7.11.23]
- 108512160: peptidyl-prolyl cis-trans isomerase A [K03767; EC 5.2.1.8]
- 108516310: peptidyl-prolyl cis-trans isomerase A [K03767; EC 5.2.1.8]
- 108518598: peptidyl-prolyl cis-trans isomerase A [K03767; EC 5.2.1.8]
- 108519086: peptidyl-prolyl cis-trans isomerase A-like [K03767; EC 5.2.1.8]
- 108522795: peptidyl-prolyl cis-trans isomerase A [K03767; EC 5.2.1.8]
- 108523902: peptidyl-prolyl cis-trans isomerase A [K03767; EC 5.2.1.8]
- 108529351: peptidyl-prolyl cis-trans isomerase A [K03767; EC 5.2.1.8]
- PPIA (108529379): peptidyl-prolyl cis-trans isomerase A isoform X1 [K03767; EC 5.2.1.8]
- 108531554: peptidyl-prolyl cis-trans isomerase A [K03767; EC 5.2.1.8]
- 108535456: peptidyl-prolyl cis-trans isomerase A [K03767; EC 5.2.1.8]
- 108536374: peptidyl-prolyl cis-trans isomerase A [K03767; EC 5.2.1.8]
- 108537433: peptidyl-prolyl cis-trans isomerase A [K03767; EC 5.2.1.8]
- 108537969: peptidyl-prolyl cis-trans isomerase A [K03767; EC 5.2.1.8]
- 108539188: peptidyl-prolyl cis-trans isomerase A [K03767; EC 5.2.1.8]
- 108539783: peptidyl-prolyl cis-trans isomerase A [K03767; EC 5.2.1.8]
- PPIAL4A (108542029): LOW QUALITY PROTEIN: peptidyl-prolyl cis-trans isomerase A-like 4A [K03767; EC 5.2.1.8]
- CCR5 (108517666): C-C chemokine receptor type 5 [K04180]
- CXCR4 (108539652): C-X-C chemokine receptor type 4 [K04189]
- EP300 (108528445): LOW QUALITY PROTEIN: histone acetyltransferase p300 [K04498; EC 2.3.1.48]
- CREBBP (108538320): LOW QUALITY PROTEIN: CREB-binding protein [K04498; EC 2.3.1.48]
- KAT2A (108518347): histone acetyltransferase KAT2A [K06062; EC 2.3.1.48]
- KAT2B (108521249): LOW QUALITY PROTEIN: histone acetyltransferase KAT2B [K06062; EC 2.3.1.48]
- CD4 (108542050): T-cell surface glycoprotein CD4 isoform X1 [K06454]
- BST2 (108534242): bone marrow stromal antigen 2 [K06731]
- RAN (108526883): GTP-binding nuclear protein Ran [K07936]
- PIN1 (108534487): peptidyl-prolyl cis-trans isomerase NIMA-interacting 1 [K09578; EC 5.2.1.8]
- MAP1A (108517928): LOW QUALITY PROTEIN: microtubule-associated protein 1A [K10429]
- MAP1S (108534232): microtubule-associated protein 1S [K10429]
- MAP1B (108541161): LOW QUALITY PROTEIN: microtubule-associated protein 1B [K10429]
- TRIM5 (108538965): LOW QUALITY PROTEIN: tripartite motif-containing protein 5 [K10648; EC 2.3.2.27]
- SMARCB1 (108540425): SWI/SNF-related matrix-associated actin-dependent regulator of chromatin subfamily B member 1 isoform X1 [K11648]
- 108536784: LOW QUALITY PROTEIN: E3 SUMO-protein ligase RanBP2-like [K12172; EC 2.3.2.-]
- HGS (108534113): hepatocyte growth factor-regulated tyrosine kinase substrate isoform X1 [K12182]
- TSG101 (108519244): LOW QUALITY PROTEIN: tumor susceptibility gene 101 protein [K12183]
- CHMP4B (108533621): charged multivesicular body protein 4b [K12194]
- CHMP4A (108540933): LOW QUALITY PROTEIN: charged multivesicular body protein 4a [K12194]
- CHMP6 (108534138): charged multivesicular body protein 6 [K12195]
- 108514504: vacuolar protein sorting-associated protein 4A isoform X1 [K12196]
- VPS4B (108526371): vacuolar protein sorting-associated protein 4B [K12196]
- PDCD6IP (108542766): programmed cell death 6-interacting protein isoform X1 [K12200]
- XPO1 (108513332): LOW QUALITY PROTEIN: exportin-1 [K14290]
- NUP153 (108531023): LOW QUALITY PROTEIN: nuclear pore complex protein Nup153 [K14296]
- CPSF7 (108533612): cleavage and polyadenylation specificity factor subunit 6/7 [K14398]
- CPSF6 (108543543): cleavage and polyadenylation specificity factor subunit 6/7 [K14398]
- MX2 (108534722): interferon-induced GTP-binding protein Mx [K14754]
- MX1 (108534724): interferon-induced GTP-binding protein Mx [K14754]
- SUPT4H1 (108521643): transcription elongation factor SPT4 [K15171]
- SUPT5H (108539079): transcription elongation factor SPT5 [K15172]
- NELFA (108532289): negative elongation factor A isoform X1 [K15179]
- NELFB (108542857): negative elongation factor B [K15180]
- NELFCD (108541623): negative elongation factor C\/D [K15181]
- NELFE (108520266): negative elongation factor E [K15182]
- ELL2 (108520339): RNA polymerase II elongation factor ELL2 [K15183]
- ELL3 (108521294): RNA polymerase II elongation factor ELL3 isoform X1 [K15183]
- ELL (108534209): LOW QUALITY PROTEIN: RNA polymerase II elongation factor ELL [K15183]
- AFF4 (108529572): LOW QUALITY PROTEIN: AF4\/FMR2 family member 4 [K15185]
- MLLT1 (108526228): LOW QUALITY PROTEIN: protein ENL [K15187]
- MLLT3 (108538563): protein AF-9 [K15187]
- CCNT2 (108539587): cyclin-T2 [K15188]
- CCNT1 (108543958): cyclin-T1 [K15188]
- TNPO3 (108544863): transportin-3 isoform X1 [K15436]
- BICD2 (108516305): protein bicaudal D [K18739]
- BICD1 (108538928): protein bicaudal D [K18739]
- APOBEC3G (108520475): DNA dC->dU-editing enzyme APOBEC-3G isoform X1 [K18750; EC 3.5.4.-]
- APOBEC3H (108520477): DNA dC->dU-editing enzyme APOBEC-3H isoform X1 [K18750; EC 3.5.4.-]
- APOBEC3A (108521436): DNA dC->dU-editing enzyme APOBEC-3A isoform X1 [K18750; EC 3.5.4.-]
- 108521467: DNA dC->dU-editing enzyme APOBEC-3F isoform X1 [K18750; EC 3.5.4.-]
- 108521468: DNA dC->dU-editing enzyme APOBEC-3F-like [K18750; EC 3.5.4.-]
- 108521469: DNA dC->dU-editing enzyme APOBEC-3B-like isoform X1 [K18750; EC 3.5.4.-]
- 108526035: DNA dC->dU-editing enzyme APOBEC-3A-like [K18750; EC 3.5.4.-]
- SAMHD1 (108519837): deoxynucleoside triphosphate triphosphohydrolase SAMHD1 [K22544; EC 3.1.5.-]
- PSIP1 (108541408): PC4 and SFRS1-interacting protein [K25057]
- SERINC5 (108528910): serine incorporator 5 [K25655]
- SERINC3 (108533379): serine incorporator 3 [K25661]
- FEZ1 (108542330): fasciculation and elongation protein zeta-1 [K25663]
- MDFIC (108523833): MyoD family inhibitor domain-containing protein [K27688]

The pathway described above: Viral life cycle - HIV-1 - Rhinopithecus bieti (black snub-nosed monkey)
KEGG pathway rbb03250
Class: Genetic Information Processing > Information processing in viruses
